Other glycan degradation - Kosmotoga pacifica
KEGG pathway kpf00511
Organism: Kosmotoga pacifica (Prokaryotes > Bacteria > Thermotogota > Kosmotoga)
The steps and any description are KEGG's general ones. This genome's genes are matched to them by orthology.
Class: Metabolism > Glycan biosynthesis and metabolism

## Genes
* IX53_01110: beta-galactosidase [K01190; EC 3.2.1.23]
* IX53_05610: hypothetical protein [K01191; EC 3.2.1.24]
* IX53_08180: hypothetical protein [K01192; EC 3.2.1.25]
